Organism: Ceratophyllum demersum
Source: MapMan bin assignment (PLAZA 5.0)

Flavinylation factor (1):
CDE06G0011

Factor (1):
CDE05G0016

MapMan bin: Cellular respiration > tricarboxylic acid cycle > succinate dehydrogenase complex > assembly
Identifier: 2.3.6.2
Parent bin: Cellular respiration > tricarboxylic acid cycle > succinate dehydrogenase complex
Child terms with annotated genes: Cellular respiration > tricarboxylic acid cycle > succinate dehydrogenase complex > assembly > flavinylation factor (SDHAF2) (1); Cellular respiration > tricarboxylic acid cycle > succinate dehydrogenase complex > assembly > assembly factor (SDHAF4) (1)
